Organism: Carpinus fangiana
Source: MapMan bin assignment (PLAZA 5.0)

Genes assigned to this bin (1):
- Cfa020260

MapMan bin: Chromatin organisation > DNA methylation > RNA-independent DNA methylation > ASI1-AIPP1-EDM2 chromatin silencing regulator complex > component EDM2
Identifier: 12.5.2.5.3
Parent bin: Chromatin organisation > DNA methylation > RNA-independent DNA methylation > ASI1-AIPP1-EDM2 chromatin silencing regulator complex
